LOC107792698 targets (part 6 of 8)
Nicotiana tabacum, PlantRegMap

Genes with the motif in their promoter, continued:
LOC107805711, LOC107805713, LOC107805717, LOC107805724, LOC107805728, LOC107805732, LOC107805738, LOC107805740, LOC107805744, LOC107805749, LOC107805751, LOC107805759, LOC107805763, LOC107805770, LOC107805775, LOC107805776, LOC107805778, LOC107805780, LOC107805784, LOC107805791, LOC107805796, LOC107805802, LOC107805803, LOC107805804, LOC107805805,
LOC107805806, LOC107805808, LOC107805816, LOC107805820, LOC107805821, LOC107805831, LOC107805834, LOC107805839, LOC107805841, LOC107805846, LOC107805853, LOC107805855, LOC107805859, LOC107805862, LOC107805869, LOC107805876, LOC107805879, LOC107805881, LOC107805883, LOC107805884, LOC107805886, LOC107805888, LOC107805893, LOC107805894, LOC107805905,
LOC107805930, LOC107805947, LOC107805949, LOC107805950, LOC107805952, LOC107805956, LOC107805959, LOC107805964, LOC107805967, LOC107805969, LOC107805971, LOC107805982, LOC107805985, LOC107805989, LOC107805997, LOC107805998, LOC107805999, LOC107806007, LOC107806008, LOC107806014, LOC107806019, LOC107806021, LOC107806028, LOC107806035, LOC107806038,
LOC107806042, LOC107806045, LOC107806050, LOC107806053, LOC107806063, LOC107806064, LOC107806068, LOC107806069, LOC107806071, LOC107806072, LOC107806074, LOC107806083, LOC107806084, LOC107806091, LOC107806110, LOC107806113, LOC107806115, LOC107806119, LOC107806120, LOC107806121, LOC107806122, LOC107806127, LOC107806142, LOC107806146, LOC107806153,
LOC107806158, LOC107806174, LOC107806180, LOC107806182, LOC107806184, LOC107806195, LOC107806196, LOC107806202, LOC107806204, LOC107806210, LOC107806215, LOC107806225, LOC107806233, LOC107806234, LOC107806240, LOC107806242, LOC107806243, LOC107806246, LOC107806253, LOC107806254, LOC107806259, LOC107806261, LOC107806267, LOC107806289, LOC107806294,
LOC107806299, LOC107806300, LOC107806305, LOC107806307, LOC107806310, LOC107806312, LOC107806313, LOC107806325, LOC107806329, LOC107806342, LOC107806344, LOC107806346, LOC107806351, LOC107806357, LOC107806360, LOC107806362, LOC107806369, LOC107806370, LOC107806373, LOC107806388, LOC107806390, LOC107806392, LOC107806402, LOC107806403, LOC107806406,
LOC107806408, LOC107806423, LOC107806431, LOC107806432, LOC107806433, LOC107806434, LOC107806436, LOC107806437, LOC107806438, LOC107806442, LOC107806446, LOC107806452, LOC107806453, LOC107806462, LOC107806474, LOC107806483, LOC107806493, LOC107806495, LOC107806509, LOC107806510, LOC107806517, LOC107806536, LOC107806538, LOC107806544, LOC107806553,
LOC107806556, LOC107806558, LOC107806569, LOC107806570, LOC107806577, LOC107806579, LOC107806591, LOC107806603, LOC107806608, LOC107806612, LOC107806613, LOC107806619, LOC107806623, LOC107806624, LOC107806625, LOC107806626, LOC107806628, LOC107806634, LOC107806643, LOC107806651, LOC107806655, LOC107806668, LOC107806669, LOC107806671, LOC107806673,
LOC107806674, LOC107806682, LOC107806685, LOC107806696, LOC107806701, LOC107806702, LOC107806705, LOC107806708, LOC107806709, LOC107806712, LOC107806731, LOC107806736, LOC107806737, LOC107806742, LOC107806743, LOC107806750, LOC107806751, LOC107806752, LOC107806762, LOC107806763, LOC107806764, LOC107806765, LOC107806772, LOC107806789, LOC107806796,
LOC107806797, LOC107806798, LOC107806799, LOC107806800, LOC107806807, LOC107806809, LOC107806811, LOC107806812, LOC107806815, LOC107806819, LOC107806821, LOC107806823, LOC107806827, LOC107806831, LOC107806836, LOC107806838, LOC107806850, LOC107806855, LOC107806859, LOC107806871, LOC107806889, LOC107806890, LOC107806893, LOC107806894, LOC107806899,
LOC107806900, LOC107806908, LOC107806912, LOC107806919, LOC107806926, LOC107806929, LOC107806934, LOC107806939, LOC107806954, LOC107806955, LOC107806961, LOC107806966, LOC107806970, LOC107806975, LOC107806986, LOC107806987, LOC107806988, LOC107806998, LOC107807001, LOC107807005, LOC107807015, LOC107807016, LOC107807020, LOC107807023, LOC107807025,
LOC107807034, LOC107807036, LOC107807037, LOC107807039, LOC107807042, LOC107807043, LOC107807045, LOC107807046, LOC107807053, LOC107807062, LOC107807065, LOC107807074, LOC107807076, LOC107807078, LOC107807092, LOC107807095, LOC107807098, LOC107807106, LOC107807108, LOC107807116, LOC107807117, LOC107807119, LOC107807124, LOC107807131, LOC107807132,
LOC107807136, LOC107807143, LOC107807149, LOC107807152, LOC107807159, LOC107807162, LOC107807165, LOC107807172, LOC107807180, LOC107807194, LOC107807211, LOC107807216, LOC107807220, LOC107807222, LOC107807228, LOC107807231, LOC107807234, LOC107807235, LOC107807248, LOC107807252, LOC107807260, LOC107807261, LOC107807266, LOC107807268, LOC107807270,
LOC107807272, LOC107807278, LOC107807283, LOC107807289, LOC107807293, LOC107807294, LOC107807295, LOC107807297, LOC107807299, LOC107807302, LOC107807305, LOC107807306, LOC107807311, LOC107807320, LOC107807329, LOC107807339, LOC107807342, LOC107807345, LOC107807348, LOC107807358, LOC107807360, LOC107807370, LOC107807379, LOC107807386, LOC107807392,
LOC107807395, LOC107807398, LOC107807405, LOC107807407, LOC107807410, LOC107807412, LOC107807416, LOC107807421, LOC107807422, LOC107807423, LOC107807425, LOC107807437, LOC107807438, LOC107807451, LOC107807465, LOC107807467, LOC107807471, LOC107807473, LOC107807474, LOC107807476, LOC107807481, LOC107807493, LOC107807503, LOC107807519, LOC107807521,
LOC107807530, LOC107807540, LOC107807552, LOC107807564, LOC107807572, LOC107807584, LOC107807587, LOC107807590, LOC107807592, LOC107807596, LOC107807602, LOC107807609, LOC107807612, LOC107807619, LOC107807628, LOC107807639, LOC107807648, LOC107807651, LOC107807654, LOC107807661, LOC107807665, LOC107807671, LOC107807675, LOC107807680, LOC107807688,
LOC107807692, LOC107807693, LOC107807694, LOC107807695, LOC107807697, LOC107807715, LOC107807716, LOC107807719, LOC107807724, LOC107807727, LOC107807732, LOC107807735, LOC107807753, LOC107807754, LOC107807758, LOC107807766, LOC107807769, LOC107807771, LOC107807777, LOC107807779, LOC107807783, LOC107807788, LOC107807792, LOC107807793, LOC107807800,
LOC107807801, LOC107807802, LOC107807809, LOC107807811, LOC107807816, LOC107807831, LOC107807834, LOC107807837, LOC107807838, LOC107807839, LOC107807840, LOC107807841, LOC107807844, LOC107807848, LOC107807854, LOC107807855, LOC107807858, LOC107807859, LOC107807868, LOC107807871, LOC107807874, LOC107807878, LOC107807886, LOC107807890, LOC107807891,
LOC107807901, LOC107807923, LOC107807928, LOC107807932, LOC107807933, LOC107807939, LOC107807950, LOC107807954, LOC107807957, LOC107807966, LOC107807968, LOC107807969, LOC107807972, LOC107807974, LOC107807983, LOC107807988, LOC107807992, LOC107808001, LOC107808010, LOC107808013, LOC107808025, LOC107808026, LOC107808027, LOC107808030, LOC107808042,
LOC107808046, LOC107808051, LOC107808054, LOC107808069, LOC107808080, LOC107808084, LOC107808089, LOC107808091, LOC107808092, LOC107808101, LOC107808106, LOC107808111, LOC107808117, LOC107808118, LOC107808132, LOC107808135, LOC107808138, LOC107808141, LOC107808143, LOC107808146, LOC107808147, LOC107808148, LOC107808149, LOC107808151, LOC107808157,
LOC107808160, LOC107808166, LOC107808167, LOC107808170, LOC107808171, LOC107808176, LOC107808178, LOC107808182, LOC107808194, LOC107808199, LOC107808200, LOC107808204, LOC107808206, LOC107808208, LOC107808209, LOC107808211, LOC107808216, LOC107808220, LOC107808221, LOC107808225, LOC107808227, LOC107808228, LOC107808234, LOC107808238, LOC107808240,
LOC107808242, LOC107808244, LOC107808250, LOC107808252, LOC107808256, LOC107808260, LOC107808261, LOC107808263, LOC107808264, LOC107808265, LOC107808267, LOC107808272, LOC107808273, LOC107808280, LOC107808284, LOC107808287, LOC107808290, LOC107808293, LOC107808296, LOC107808299, LOC107808301, LOC107808304, LOC107808308, LOC107808313, LOC107808314,
LOC107808321, LOC107808322, LOC107808325, LOC107808326, LOC107808327, LOC107808328, LOC107808335, LOC107808336, LOC107808337, LOC107808340, LOC107808345, LOC107808350, LOC107808355, LOC107808356, LOC107808357, LOC107808369, LOC107808379, LOC107808382, LOC107808386, LOC107808389, LOC107808393, LOC107808395, LOC107808397, LOC107808403, LOC107808408,
LOC107808411, LOC107808413, LOC107808422, LOC107808423, LOC107808425, LOC107808428, LOC107808429, LOC107808430, LOC107808438, LOC107808445, LOC107808447, LOC107808449, LOC107808451, LOC107808452, LOC107808455, LOC107808460, LOC107808462, LOC107808465, LOC107808466, LOC107808467, LOC107808472, LOC107808480, LOC107808485, LOC107808491, LOC107808507,
LOC107808508, LOC107808510, LOC107808521, LOC107808527, LOC107808533, LOC107808546, LOC107808549, LOC107808550, LOC107808555, LOC107808557, LOC107808558, LOC107808559, LOC107808560, LOC107808564, LOC107808566, LOC107808575, LOC107808576, LOC107808577, LOC107808583, LOC107808587, LOC107808590, LOC107808596, LOC107808600, LOC107808601, LOC107808603,
LOC107808606, LOC107808615, LOC107808621, LOC107808623, LOC107808628, LOC107808637, LOC107808640, LOC107808641, LOC107808642, LOC107808647, LOC107808668, LOC107808669, LOC107808671, LOC107808672, LOC107808673, LOC107808678, LOC107808682, LOC107808696, LOC107808700, LOC107808703, LOC107808707, LOC107808708, LOC107808714, LOC107808717, LOC107808718,
LOC107808726, LOC107808728, LOC107808732, LOC107808735, LOC107808736, LOC107808741, LOC107808757, LOC107808762, LOC107808764, LOC107808767, LOC107808768, LOC107808771, LOC107808785, LOC107808789, LOC107808790, LOC107808792, LOC107808795, LOC107808796, LOC107808803, LOC107808804, LOC107808811, LOC107808812, LOC107808826, LOC107808833, LOC107808834,
LOC107808838, LOC107808839, LOC107808850, LOC107808857, LOC107808865, LOC107808872, LOC107808875, LOC107808883, LOC107808885, LOC107808887, LOC107808890, LOC107808892, LOC107808893, LOC107808897, LOC107808904, LOC107808909, LOC107808911, LOC107808916, LOC107808918, LOC107808920, LOC107808923, LOC107808939, LOC107808944, LOC107808946, LOC107808948,
LOC107808956, LOC107808957, LOC107808967, LOC107808968, LOC107808977, LOC107808984, LOC107808985, LOC107808989, LOC107808993, LOC107809001, LOC107809003, LOC107809004, LOC107809006, LOC107809007, LOC107809015, LOC107809016, LOC107809017, LOC107809018, LOC107809020, LOC107809023, LOC107809026, LOC107809029, LOC107809034, LOC107809039, LOC107809040,
LOC107809042, LOC107809046, LOC107809048, LOC107809055, LOC107809062, LOC107809063, LOC107809074, LOC107809084, LOC107809086, LOC107809091, LOC107809096, LOC107809101, LOC107809103, LOC107809112, LOC107809115, LOC107809122, LOC107809126, LOC107809127, LOC107809135, LOC107809138, LOC107809150, LOC107809151, LOC107809160, LOC107809166, LOC107809167,
LOC107809170, LOC107809172, LOC107809174, LOC107809177, LOC107809179, LOC107809181, LOC107809184, LOC107809186, LOC107809190, LOC107809194, LOC107809195, LOC107809211, LOC107809226, LOC107809238, LOC107809240, LOC107809241, LOC107809242, LOC107809251, LOC107809255, LOC107809257, LOC107809264, LOC107809265, LOC107809267, LOC107809297, LOC107809298,
LOC107809301, LOC107809303, LOC107809314, LOC107809317, LOC107809320, LOC107809321, LOC107809327, LOC107809328, LOC107809335, LOC107809337, LOC107809354, LOC107809359, LOC107809360, LOC107809362, LOC107809371, LOC107809374, LOC107809378, LOC107809387, LOC107809389, LOC107809390, LOC107809397, LOC107809400, LOC107809407, LOC107809423, LOC107809424,
LOC107809430, LOC107809434, LOC107809437, LOC107809442, LOC107809445, LOC107809447, LOC107809457, LOC107809458, LOC107809462, LOC107809481, LOC107809482, LOC107809485, LOC107809487, LOC107809492, LOC107809494, LOC107809498, LOC107809501, LOC107809504, LOC107809505, LOC107809508, LOC107809514, LOC107809520, LOC107809533, LOC107809536, LOC107809538,
LOC107809541, LOC107809542, LOC107809552, LOC107809553, LOC107809555, LOC107809568, LOC107809591, LOC107809592, LOC107809597, LOC107809605, LOC107809606, LOC107809609, LOC107809620, LOC107809630, LOC107809636, LOC107809639, LOC107809640, LOC107809651, LOC107809659, LOC107809661, LOC107809676, LOC107809678, LOC107809688, LOC107809693, LOC107809694,
LOC107809696, LOC107809697, LOC107809698, LOC107809705, LOC107809713, LOC107809715, LOC107809716, LOC107809717, LOC107809720, LOC107809723, LOC107809724, LOC107809725, LOC107809730, LOC107809735, LOC107809737, LOC107809738, LOC107809745, LOC107809747, LOC107809751, LOC107809754, LOC107809757, LOC107809765, LOC107809777, LOC107809782, LOC107809783,
LOC107809788, LOC107809791, LOC107809807, LOC107809809, LOC107809828, LOC107809830, LOC107809831, LOC107809842, LOC107809856, LOC107809860, LOC107809862, LOC107809865, LOC107809867, LOC107809872, LOC107809873, LOC107809875, LOC107809881, LOC107809882, LOC107809884, LOC107809889, LOC107809893, LOC107809897, LOC107809912, LOC107809925, LOC107809934,
LOC107809939, LOC107809941, LOC107809948, LOC107809950, LOC107809952, LOC107809961, LOC107809964, LOC107809968, LOC107809972, LOC107809974, LOC107809977, LOC107809980, LOC107809984, LOC107809987, LOC107809991, LOC107809994, LOC107809997, LOC107810002, LOC107810003, LOC107810005, LOC107810006, LOC107810011, LOC107810014, LOC107810024, LOC107810025,
LOC107810034, LOC107810035, LOC107810042, LOC107810050, LOC107810053, LOC107810072, LOC107810082, LOC107810083, LOC107810092, LOC107810093, LOC107810094, LOC107810096, LOC107810103, LOC107810104, LOC107810116, LOC107810118, LOC107810120, LOC107810132, LOC107810139, LOC107810140, LOC107810142, LOC107810143, LOC107810144, LOC107810146, LOC107810155,
LOC107810174, LOC107810178, LOC107810179, LOC107810189, LOC107810190, LOC107810191, LOC107810205, LOC107810206, LOC107810210, LOC107810216, LOC107810221, LOC107810225, LOC107810227, LOC107810228, LOC107810232, LOC107810239, LOC107810240, LOC107810247, LOC107810256, LOC107810262, LOC107810275, LOC107810278, LOC107810285, LOC107810298, LOC107810300,
LOC107810304, LOC107810314, LOC107810326, LOC107810329, LOC107810330, LOC107810333, LOC107810359, LOC107810362, LOC107810363, LOC107810369, LOC107810371, LOC107810377, LOC107810378, LOC107810381, LOC107810382, LOC107810386, LOC107810392, LOC107810400, LOC107810401, LOC107810402, LOC107810405, LOC107810406, LOC107810408, LOC107810414, LOC107810431,
LOC107810434, LOC107810439, LOC107810444, LOC107810448, LOC107810458, LOC107810461, LOC107810469, LOC107810470, LOC107810481, LOC107810484, LOC107810485, LOC107810488, LOC107810497, LOC107810503, LOC107810505, LOC107810509, LOC107810514, LOC107810517, LOC107810518, LOC107810524, LOC107810527, LOC107810528, LOC107810531, LOC107810532, LOC107810533,
LOC107810556, LOC107810557, LOC107810566, LOC107810573, LOC107810575, LOC107810579, LOC107810604, LOC107810605, LOC107810606, LOC107810607, LOC107810613, LOC107810614, LOC107810616, LOC107810635, LOC107810640, LOC107810642, LOC107810643, LOC107810644, LOC107810647, LOC107810654, LOC107810660, LOC107810667, LOC107810670, LOC107810671, LOC107810674,
LOC107810679, LOC107810698, LOC107810712, LOC107810715, LOC107810717, LOC107810718, LOC107810725, LOC107810730, LOC107810737, LOC107810739, LOC107810742, LOC107810745, LOC107810746, LOC107810758, LOC107810763, LOC107810767, LOC107810770, LOC107810778, LOC107810788, LOC107810795, LOC107810797, LOC107810799, LOC107810802, LOC107810808, LOC107810825,
LOC107810833, LOC107810852, LOC107810857, LOC107810858, LOC107810873, LOC107810878, LOC107810882, LOC107810884, LOC107810886, LOC107810887, LOC107810893, LOC107810896, LOC107810899, LOC107810901, LOC107810903, LOC107810904, LOC107810909, LOC107810913, LOC107810917, LOC107810929, LOC107810943, LOC107810954, LOC107810959, LOC107810969, LOC107810970,
LOC107810971, LOC107810977, LOC107810983, LOC107810993, LOC107810997, LOC107810999, LOC107811004, LOC107811007, LOC107811009, LOC107811013, LOC107811016, LOC107811022, LOC107811026, LOC107811029, LOC107811033, LOC107811036, LOC107811038, LOC107811039, LOC107811044, LOC107811053, LOC107811056, LOC107811068, LOC107811072, LOC107811073, LOC107811078,
LOC107811080, LOC107811083, LOC107811087, LOC107811089, LOC107811095, LOC107811098, LOC107811099, LOC107811108, LOC107811110, LOC107811115, LOC107811121, LOC107811122, LOC107811124, LOC107811134, LOC107811143, LOC107811159, LOC107811163, LOC107811166, LOC107811174, LOC107811178, LOC107811180, LOC107811182, LOC107811196, LOC107811197, LOC107811200,
LOC107811203, LOC107811204, LOC107811206, LOC107811210, LOC107811212, LOC107811213, LOC107811222, LOC107811223, LOC107811224, LOC107811234, LOC107811237, LOC107811260, LOC107811269, LOC107811270, LOC107811299, LOC107811323, LOC107811330, LOC107811336, LOC107811337, LOC107811345, LOC107811346, LOC107811357, LOC107811369, LOC107811378, LOC107811379,
LOC107811381, LOC107811382, LOC107811383, LOC107811384, LOC107811385, LOC107811386, LOC107811390, LOC107811393, LOC107811394, LOC107811396, LOC107811410, LOC107811426, LOC107811427, LOC107811428, LOC107811434, LOC107811435, LOC107811446, LOC107811454, LOC107811460, LOC107811464, LOC107811465, LOC107811470, LOC107811473, LOC107811483, LOC107811486,
LOC107811488, LOC107811510, LOC107811538, LOC107811543, LOC107811545, LOC107811549, LOC107811562, LOC107811571, LOC107811572, LOC107811574, LOC107811575, LOC107811580, LOC107811581, LOC107811600, LOC107811605, LOC107811606, LOC107811607, LOC107811613, LOC107811615, LOC107811619, LOC107811621, LOC107811622, LOC107811624, LOC107811627, LOC107811632,
LOC107811635, LOC107811641, LOC107811659, LOC107811665, LOC107811686, LOC107811688, LOC107811694, LOC107811701, LOC107811705, LOC107811706, LOC107811712, LOC107811724, LOC107811725, LOC107811733, LOC107811735, LOC107811737, LOC107811739, LOC107811741, LOC107811748, LOC107811751, LOC107811757, LOC107811761, LOC107811767, LOC107811768, LOC107811778,
LOC107811802, LOC107811812, LOC107811819, LOC107811821, LOC107811822, LOC107811826, LOC107811827, LOC107811828, LOC107811830, LOC107811831, LOC107811836, LOC107811854, LOC107811858, LOC107811863, LOC107811865, LOC107811868, LOC107811873, LOC107811903, LOC107811911, LOC107811912, LOC107811913, LOC107811917, LOC107811937, LOC107811938, LOC107811942,
LOC107811947, LOC107811952, LOC107811955, LOC107811957, LOC107811961, LOC107811964, LOC107811965, LOC107811969, LOC107811974, LOC107811980, LOC107811981, LOC107811985, LOC107811987, LOC107811994, LOC107812002, LOC107812003, LOC107812007, LOC107812008, LOC107812009, LOC107812013, LOC107812018, LOC107812020, LOC107812024, LOC107812040, LOC107812044,
LOC107812045, LOC107812054, LOC107812055, LOC107812058, LOC107812059, LOC107812061, LOC107812067, LOC107812068, LOC107812072, LOC107812077, LOC107812078, LOC107812103, LOC107812107, LOC107812114, LOC107812119, LOC107812121, LOC107812124, LOC107812128, LOC107812129, LOC107812130, LOC107812139, LOC107812141, LOC107812142, LOC107812143, LOC107812154,
LOC107812160, LOC107812162, LOC107812164, LOC107812166, LOC107812167, LOC107812177, LOC107812186, LOC107812190, LOC107812192, LOC107812197, LOC107812198, LOC107812205, LOC107812217, LOC107812219, LOC107812225, LOC107812228, LOC107812231, LOC107812232, LOC107812239, LOC107812242, LOC107812245, LOC107812252, LOC107812256, LOC107812259, LOC107812262,
LOC107812266, LOC107812268, LOC107812269, LOC107812270, LOC107812273, LOC107812275, LOC107812289, LOC107812291, LOC107812292, LOC107812293, LOC107812294, LOC107812295, LOC107812307, LOC107812316, LOC107812317, LOC107812324, LOC107812331, LOC107812333, LOC107812334, LOC107812342, LOC107812351, LOC107812355, LOC107812356, LOC107812357, LOC107812359,
LOC107812367, LOC107812375, LOC107812379, LOC107812382, LOC107812383, LOC107812385, LOC107812400, LOC107812404, LOC107812416, LOC107812424, LOC107812430, LOC107812431, LOC107812434, LOC107812435, LOC107812442, LOC107812458, LOC107812459, LOC107812461, LOC107812462, LOC107812467, LOC107812471, LOC107812474, LOC107812476, LOC107812480, LOC107812490,
LOC107812493, LOC107812497, LOC107812499, LOC107812500, LOC107812509, LOC107812510, LOC107812513, LOC107812519, LOC107812526, LOC107812531, LOC107812542, LOC107812544, LOC107812546, LOC107812554, LOC107812558, LOC107812567, LOC107812574, LOC107812579, LOC107812586, LOC107812588, LOC107812593, LOC107812595, LOC107812598, LOC107812606, LOC107812617,
LOC107812620, LOC107812622, LOC107812624, LOC107812629, LOC107812645, LOC107812654, LOC107812656, LOC107812658, LOC107812661, LOC107812663, LOC107812666, LOC107812670, LOC107812671, LOC107812679, LOC107812681, LOC107812691, LOC107812697, LOC107812700, LOC107812705, LOC107812714, LOC107812730, LOC107812745, LOC107812746, LOC107812751, LOC107812758,
LOC107812760, LOC107812761, LOC107812764, LOC107812765, LOC107812766, LOC107812767, LOC107812783, LOC107812788, LOC107812790, LOC107812798, LOC107812801, LOC107812802, LOC107812808, LOC107812809, LOC107812819, LOC107812821, LOC107812832, LOC107812838, LOC107812839, LOC107812850, LOC107812860, LOC107812864, LOC107812878, LOC107812890, LOC107812891,
LOC107812894, LOC107812895, LOC107812900, LOC107812904, LOC107812906, LOC107812911, LOC107812915, LOC107812922, LOC107812925, LOC107812938, LOC107812941, LOC107812944, LOC107812946, LOC107812947, LOC107812948, LOC107812950, LOC107812952, LOC107812954, LOC107812955, LOC107812957, LOC107812960, LOC107812967, LOC107812970, LOC107812975, LOC107812982,
LOC107812985, LOC107812986, LOC107812988, LOC107812993, LOC107812998, LOC107813000, LOC107813007, LOC107813011, LOC107813017, LOC107813041, LOC107813042, LOC107813044, LOC107813058, LOC107813059, LOC107813062, LOC107813064, LOC107813066, LOC107813068, LOC107813075, LOC107813077, LOC107813083, LOC107813084, LOC107813088, LOC107813092, LOC107813093,
LOC107813094, LOC107813102, LOC107813104, LOC107813106, LOC107813109, LOC107813110, LOC107813121, LOC107813124, LOC107813129, LOC107813139, LOC107813140, LOC107813143, LOC107813148, LOC107813153, LOC107813154, LOC107813155, LOC107813162, LOC107813163, LOC107813164, LOC107813174, LOC107813179, LOC107813188, LOC107813189, LOC107813192, LOC107813196,
LOC107813200, LOC107813207, LOC107813209, LOC107813211, LOC107813221, LOC107813222, LOC107813224, LOC107813235, LOC107813237, LOC107813243, LOC107813251, LOC107813255, LOC107813269, LOC107813306, LOC107813314, LOC107813317, LOC107813319, LOC107813321, LOC107813322, LOC107813330, LOC107813337, LOC107813338, LOC107813341, LOC107813342, LOC107813350,
LOC107813357, LOC107813365, LOC107813372, LOC107813377, LOC107813379, LOC107813390, LOC107813395, LOC107813400, LOC107813401, LOC107813412, LOC107813418, LOC107813421, LOC107813428, LOC107813435, LOC107813440, LOC107813451, LOC107813457, LOC107813463, LOC107813466, LOC107813469, LOC107813471, LOC107813472, LOC107813476, LOC107813480, LOC107813481,
LOC107813493, LOC107813498, LOC107813500, LOC107813501, LOC107813502, LOC107813511, LOC107813512, LOC107813542, LOC107813550, LOC107813566, LOC107813570, LOC107813572, LOC107813576, LOC107813588, LOC107813590, LOC107813598, LOC107813603, LOC107813616, LOC107813621, LOC107813631, LOC107813637, LOC107813648, LOC107813665, LOC107813668, LOC107813675,
LOC107813676, LOC107813680, LOC107813684, LOC107813686, LOC107813687, LOC107813699, LOC107813701, LOC107813702, LOC107813705, LOC107813712, LOC107813717, LOC107813718, LOC107813719, LOC107813728, LOC107813732, LOC107813737, LOC107813751, LOC107813753, LOC107813756, LOC107813764, LOC107813766, LOC107813785, LOC107813795, LOC107813804, LOC107813806,
LOC107813811, LOC107813812, LOC107813814, LOC107813821, LOC107813823, LOC107813836, LOC107813840, LOC107813844, LOC107813846, LOC107813849, LOC107813852, LOC107813853, LOC107813864, LOC107813865, LOC107813876, LOC107813885, LOC107813887, LOC107813890, LOC107813894, LOC107813905, LOC107813907, LOC107813910, LOC107813915, LOC107813919, LOC107813920,
LOC107813933, LOC107813937, LOC107813938, LOC107813942, LOC107813943, LOC107813952, LOC107813955, LOC107813958, LOC107813959, LOC107813960, LOC107813961, LOC107813974, LOC107813977, LOC107813979, LOC107813992, LOC107813996, LOC107813997, LOC107814006, LOC107814010, LOC107814012, LOC107814024, LOC107814027, LOC107814034, LOC107814036, LOC107814039,
LOC107814041, LOC107814042, LOC107814057, LOC107814058, LOC107814059, LOC107814063, LOC107814064, LOC107814065, LOC107814068, LOC107814085, LOC107814088, LOC107814092, LOC107814095, LOC107814096, LOC107814102, LOC107814111, LOC107814122, LOC107814129, LOC107814130, LOC107814131, LOC107814136, LOC107814137, LOC107814138, LOC107814141, LOC107814144,
LOC107814150, LOC107814156, LOC107814157, LOC107814160, LOC107814166, LOC107814180, LOC107814182, LOC107814188, LOC107814191, LOC107814192, LOC107814194, LOC107814196, LOC107814199, LOC107814200, LOC107814206, LOC107814210, LOC107814219, LOC107814227, LOC107814228, LOC107814232, LOC107814233, LOC107814235, LOC107814239, LOC107814247, LOC107814249,
LOC107814253, LOC107814256, LOC107814262, LOC107814263, LOC107814265, LOC107814266, LOC107814269, LOC107814272, LOC107814284, LOC107814302, LOC107814309, LOC107814314, LOC107814321, LOC107814323, LOC107814330, LOC107814336, LOC107814337, LOC107814339, LOC107814340, LOC107814361, LOC107814367, LOC107814375, LOC107814378, LOC107814383, LOC107814384,
LOC107814393, LOC107814399, LOC107814400, LOC107814409, LOC107814412, LOC107814417, LOC107814433, LOC107814434, LOC107814446, LOC107814455, LOC107814458, LOC107814460, LOC107814461, LOC107814464, LOC107814468, LOC107814470, LOC107814476, LOC107814480, LOC107814482, LOC107814488, LOC107814492, LOC107814499, LOC107814502, LOC107814516, LOC107814518,
LOC107814537, LOC107814539, LOC107814542, LOC107814545, LOC107814558, LOC107814566, LOC107814572, LOC107814574, LOC107814575, LOC107814587, LOC107814589, LOC107814592, LOC107814603, LOC107814605, LOC107814606, LOC107814609, LOC107814621, LOC107814622, LOC107814626, LOC107814648, LOC107814655, LOC107814656, LOC107814661, LOC107814663, LOC107814666,
LOC107814679, LOC107814682, LOC107814683, LOC107814685, LOC107814687, LOC107814706, LOC107814708, LOC107814710, LOC107814712, LOC107814713, LOC107814719, LOC107814723, LOC107814729, LOC107814733, LOC107814737, LOC107814738, LOC107814739, LOC107814749, LOC107814762, LOC107814765, LOC107814768, LOC107814775, LOC107814777, LOC107814778, LOC107814784
